# Phytohormone action > signalling peptides > NCRP (non-cysteine-rich-peptide) category > CIF-peptide activity > CIF-precursor polypeptide

Organism: Schrenkiella parvula
Source: MapMan bin assignment (PLAZA 5.0)

Genes assigned to this bin (3):
- Sp7g32390
- Sp6g38730
- Sp1g24630

Identifier: 11.10.1.4.2
Parent bin: Phytohormone action > signalling peptides > NCRP (non-cysteine-rich-peptide) category > CIF-peptide activity
